Glutamate metabolism in Massilia niastensis DSM 21313
Subsystem of EMBL GEMs Massilia niastensis DSM 21313, a genome-scale metabolic model of Massilia niastensis DSM 21313. It holds 6 reactions and 7 genes.
The model file names no subsystems; reactions are grouped by the subsystem or pathway that their identifiers have in BiGG, VMH, KEGG or MetaCyc, so a group may be only a fragment of its pathway.

reaction | equation | compartment | EC | gene rule | PMID
GLUNpp: Glutaminase | L-Glutamine + H2O -> L-Glutamate + Ammonium | periplasm | 6.3.5.5 | WP_020655945.1 | -
GLNS: Glutamine synthetase | ATP + L-Glutamate + Ammonium -> ADP + L-Glutamine + H+ + Phosphate | cytosol | 6.3.1.2 | WP_020653983.1 or WP_026354082.1 | -
GLUN: Glutaminase | L-Glutamine + H2O -> L-Glutamate + Ammonium | cytosol | 6.3.5.5 | WP_020655945.1 | -
GLUDxi: Glutamate dehydrogenase  NAD | L-Glutamate + H2O + Nicotinamide adenine dinucleotide -> 2-Oxoglutarate + H+ + Nicotinamide adenine dinucleotide - reduced + Ammonium | cytosol | 1.4.1.4 | WP_020656236.1 or WP_026354792.1 | -
GLUDy: Glutamate dehydrogenase (NADP) | L-Glutamate + H2O + Nicotinamide adenine dinucleotide phosphate <-> 2-Oxoglutarate + H+ + Nicotinamide adenine dinucleotide phosphate - reduced + Ammonium | cytosol | 1.4.1.4 | WP_026354792.1 | -
GLUSy: Glutamate synthase (NADPH) | 2-Oxoglutarate + L-Glutamine + H+ + Nicotinamide adenine dinucleotide phosphate - reduced -> 2 L-Glutamate + Nicotinamide adenine dinucleotide phosphate | cytosol | 1.4.1.13 | WP_020655415.1 and WP_020655416.1 | -